# External stimuli response > light > red/far red light > regulatory protein (FHY1/FHL) of PHY-A translocation

Organism: Solanum lycopersicum
Source: MapMan bin assignment (MapMan store resource 539)

Genes assigned to this bin (1):
- LOC101245513 (protein FAR-RED-ELONGATED HYPOCOTYL 1-LIKE)

Identifier: 26.1.1.2
Parent bin: External stimuli response > light > red/far red light
